Protein biosynthesis > organelle machinery > plastidial ribosome > large ribosomal subunit proteome > component psRPL10 or mtRPL10
Tripterygium wilfordii, MapMan bin assignment (PLAZA 5.0)

Identifier: 17.7.2.1.8
Parent bin: Protein biosynthesis > organelle machinery > plastidial ribosome > large ribosomal subunit proteome

Genes assigned to this bin (1):
- TWI38G0010
